Organism: Palaeococcus pacificus DY20341. Proteins placed by automatic annotation (unreviewed entries).

Sub-pathway: sulfite from sulfate
Step 1 of 3: sulfate adenylyltransferase (EC 2.7.7.4). Genes: sat (PAP_09885, A0A075LVX3)
  sulfate + ATP + H(+) = adenosine 5'-phosphosulfate + diphosphate [RHEA:18133]
Step 2 of 3: adenylyl-sulfate kinase (EC 2.7.1.25). Genes: cysC (PAP_09900, A0A075LVI6)
  adenosine 5'-phosphosulfate + ATP = 3'-phosphoadenylyl sulfate + ADP + H(+) [RHEA:24152]

Pathway: hydrogen sulfide biosynthesis (sulfur metabolism) in Palaeococcus pacificus DY20341.
